DUMP biosynthesis in Kutzneria viridogrisea DSM 43870

Class: Pyrimidine metabolism. Proteins placed by automatic annotation (unreviewed entries).

Sub-pathway: dUMP from dCTP
Step 1 of 1: dCTP deaminase (dUMP-forming) (EC 3.5.4.30). Genes: dcd (KALB_8658, W5WV31)
  dCTP + 2 H2O = dUMP + NH4(+) + diphosphate [RHEA:19205]

Sub-pathway: dUMP from dCTP (dUTP route)
Step 2 of 2: dUTP diphosphatase (EC 3.6.1.23). Genes: dut (KALB_6842, W5WHI5)
  dUTP + H2O = dUMP + diphosphate + H(+) [RHEA:10248]
